Urea cycle in Halobellus ruber

Class: Nitrogen metabolism. Proteins placed by automatic annotation (unreviewed entries).

Sub-pathway: L-ornithine and urea from L-arginine
Step 1 of 1: arginase (EC 3.5.3.1). Genes: rocF (H5V44_04105, A0A7J9SHP0)
  L-arginine + H2O = urea + L-ornithine [RHEA:20569]
